Degradation of DVL

Organism: Canis familiaris
Source: Reactome R-CFA-4641258; GO: negative regulation of canonical Wnt signaling pathway (GO:0090090)

Inferred computationally, by protein orthology, from the curated human pathway; names of forms and residue numbers follow that pathway's proteins.

Part of: TCF dependent signaling in response to WNT

PMID: 14684739, 16446366, 20006983, 11970895, 16547521, 22826439

Steps, following the curated links (steps without a link are placed after those that make their inputs):

1. DVL1 is bound by the HECT ubiquitin ligase HECW1
Equation: HECW1 + DVL1 → DVL1:HECW1
Compartment: cytosol
Where:
  DVL1:HECW1 = complex of HECW1, DVL1
PMID: 14684739
Followed by: step 2

2. DVL1 is ubiquitinated by HECW1
Equation: ubiquitin + DVL1:HECW1 → ub-DVL1:HECW1
Compartment: cytosol
Catalysed by: DVL1:HECW1, ubiquitin protein ligase activity (active unit: HECW1) (EC 2.3.2.-)
Where:
  ubiquitin = any of RPS27A(1-76) homologue A0A8I3NUE4, UBA52(1-76) homologue A0A8I3PFZ3, RPS27A(1-76), UBA52(1-76)
  ub-DVL1:HECW1 = complex of HECW1, ub-DVL1
  ub-DVL1: with ubiquitinylated lysine
PMID: 14684739
Followed by: step 3

3. Ubiquitinated DVL1 is degraded by the proteasome
Equation: ub-DVL1:HECW1 → HECW1 + ubiquitin
Compartment: cytosol
Catalysed by: 26S proteasome, endopeptidase activity
Where:
  26S proteasome = complex of 19S regulatory particle, 20S core particle
  19S regulatory particle = complex of 19S RP lid, 19S RP base
  19S RP lid = complex of 19S RP lid particle 2, PSMD8
  19S RP lid particle 2 = complex of 19S RP Lid Module 1, 19S RP lid particle 3
  19S RP Lid Module 1 = complex of PSMD7:PSMD12:PSMD13:PSMD14, PSMD11
  PSMD7:PSMD12:PSMD13:PSMD14 = complex of Ghost homologue of PSMD14, PSMD7, PSMD13, PSMD12
  19S RP lid particle 3 = complex of PSMD6, Ghost homologue of SEM1, PSMD3
  19S RP base = complex of PSMC2:PSMC1:PSMD2, PSMC4:PSMC5, PSMD1, ADRM1, PSMC3:PSMC6
  PSMC2:PSMC1:PSMD2 = complex of PSMD2, PSMC2:PSMC1
  PSMC2:PSMC1 = complex of PSMC2, Homologues of PSMC1
  Homologues of PSMC1 = any of PSMC1, A0A8I3P6M7
  PSMC4:PSMC5 = complex of PSMC5, PSMC4
  PSMC3:PSMC6 = complex of PSMC6, PSMC3
  20S core particle = complex of 2 20S CP inner ring, 2 20S CP outer ring
  20S CP inner ring = complex of PSMB7(44-277), PSMB1(29-241), PSMB3, PSMB6(35-239), Ghost homologue of PSMB4, PSMB5(60-263), PSMB2
  20S CP outer ring = complex of PSMA5, PSMA2, PSMA1, Homologues of PSMA6, PSMA7, PSMA4, PSMA3
  Homologues of PSMA6 = any of PSMA6 (LOC100686569), A0A8I3PJW0
PMID: 14684739

4. DACT1 binds DVL2
Equation: DACT1 + DVL2 → DVL2:DACT1
Compartment: cytosol
Where:
  DVL2:DACT1 = complex of DVL2, DACT1
PMID: 16446366, 11970895

Genes (39): A0A8I3NUE4, A0A8I3P6M7, A0A8I3PFZ3, A0A8I3PJW0, ADRM1, DACT1, DVL1, DVL2, HECW1, LOC100686569, PSMA1, PSMA2, PSMA3, PSMA4, PSMA5, PSMA7, PSMB1, PSMB2, PSMB3, PSMB5, PSMB6, PSMB7, PSMC1, PSMC2, PSMC3, PSMC4, PSMC5, PSMC6, PSMD1, PSMD11, PSMD12, PSMD13, PSMD2, PSMD3, PSMD6, PSMD7, PSMD8, RPS27A, UBA52